MapMan bin: Amino acid metabolism > biosynthesis > shikimate family > tryptophan > anthranilate synthase heterodimer > subunit alpha
Species: Spirodela polyrhiza
Database: MapMan bin assignment (PLAZA 5.0)
Identifier: 4.1.5.3.1.1
Parent bin: Amino acid metabolism > biosynthesis > shikimate family > tryptophan > anthranilate synthase heterodimer

Genes assigned to this bin (2):
- Spipo22G0043800
- Spipo22G0042200
